NAD metabolism in Brachyspira aalborgi PC2022III
Subsystem of AGORA2 Brachyspira aalborgi PC2022III, a genome-scale metabolic model of Brachyspira aalborgi PC2022III, version 2.01. It holds 11 reactions and 11 genes.

1. NAD Kinase (NADK), EC 2.7.1.23
   ATP + NAD+ → ADP + H+ + NADP+  (cytosol)
   Genes: Brachyspira_aalborgi_PC2022III__.RAST.CDS.1150

2. NAD kinase (dTTP) (NADK2), EC 2.7.1.23
   dTTP + NAD+ → dTDP + H+ + NADP+  (cytosol)
   Genes: Brachyspira_aalborgi_PC2022III__.RAST.CDS.1150

3. Purine-Nucleoside Phosphorylase (PNP), EC 2.4.2.-, 2.4.2.1
   phosphate + N-Ribosylnicotinamide ⇌ H+ + Nicotinamide + alpha-D-Ribose 1-phosphate  (cytosol)
   Genes: Brachyspira_aalborgi_PC2022III__.RAST.CDS.73

4. nicotinamidase (NNAM), EC 3.5.1.19
   H2O + Nicotinamide → Nicotinate + Ammonium  (cytosol)
   Genes: Brachyspira_aalborgi_PC2022III__.RAST.CDS.1898 or Brachyspira_aalborgi_PC2022III__.RAST.CDS.609

5. NAPRTase (NAPRT), EC 2.4.2.11
   H+ + Nicotinate + 5-Phospho-alpha-D-ribose 1-diphosphate → Nicotinate D-ribonucleotide + Diphosphate  (cytosol)
   Genes: Brachyspira_aalborgi_PC2022III__.RAST.CDS.2301

6. Nicotinate-Nucleotide Adenylyltransferase (NNATr), EC 2.7.7.1, 2.7.7.18
   ATP + H+ + Nicotinate D-ribonucleotide → Deamino-NAD+ + Diphosphate  (cytosol)
   Genes: Brachyspira_aalborgi_PC2022III__.RAST.CDS.1931

7. NAD synthase (nh3) (NADS1), EC 6.3.1.5, 6.3.5.1
   ATP + Deamino-NAD+ + Ammonium → AMP + H+ + NAD+ + Diphosphate  (cytosol)
   Genes: Brachyspira_aalborgi_PC2022III__.RAST.CDS.1910 or Brachyspira_aalborgi_PC2022III__.RAST.CDS.1288

8. NAD Synthase (Glutamine-Hydrolysing) (NADS2), EC 6.3.5.1
   ATP + Deamino-NAD+ + L-glutamine + H2O → AMP + L-glutamate + H+ + NAD+ + Diphosphate  (cytosol)
   Genes: Brachyspira_aalborgi_PC2022III__.RAST.CDS.1288 or Brachyspira_aalborgi_PC2022III__.RAST.CDS.1910

9. Nicotinate-nucleotide dimethylbenzimidazole phosphoribosyltransferase (NNDMBRT), EC 2.4.2.21
   5,6-Dimethylbenzimidazole + Nicotinate D-ribonucleotide → N1-(5-Phospho-alpha-D-ribosyl)-5,6-dimethylbenzimidazole + H+ + Nicotinate  (cytosol)

10. nucleotide phosphatase (NP1_r), EC 2.4.2.1
   H+ + Nicotinate + alpha-D-Ribose 1-phosphate ⇌ Nicotinate D-ribonucleoside + phosphate  (cytosol)
   Genes: Brachyspira_aalborgi_PC2022III__.RAST.CDS.73

11. Nicotinate D-Ribonucleotide Phosphohydrolase (NT5C), EC 3.1.3.-, 3.1.3.5
   H2O + Nicotinate D-ribonucleotide → Nicotinate D-ribonucleoside + phosphate  (cytosol)
   Genes: Brachyspira_aalborgi_PC2022III__.RAST.CDS.669 or Brachyspira_aalborgi_PC2022III__.RAST.CDS.672 or Brachyspira_aalborgi_PC2022III__.RAST.CDS.1840

Genes: Brachyspira_aalborgi_PC2022III__.RAST.CDS.1150, Brachyspira_aalborgi_PC2022III__.RAST.CDS.1910, Brachyspira_aalborgi_PC2022III__.RAST.CDS.1288, Brachyspira_aalborgi_PC2022III__.RAST.CDS.2301, Brachyspira_aalborgi_PC2022III__.RAST.CDS.1898, Brachyspira_aalborgi_PC2022III__.RAST.CDS.609, Brachyspira_aalborgi_PC2022III__.RAST.CDS.1931, Brachyspira_aalborgi_PC2022III__.RAST.CDS.73, Brachyspira_aalborgi_PC2022III__.RAST.CDS.669, Brachyspira_aalborgi_PC2022III__.RAST.CDS.672, Brachyspira_aalborgi_PC2022III__.RAST.CDS.1840